A KEGG organism pathway
Organism: Paraburkholderia aromaticivorans (Prokaryotes > Bacteria > Betaproteobacteria > Paraburkholderia)
Projected from a reference pathway through KEGG orthologs, so not all of it need apply to this organism.

[Reaction sequence 1]
1) D-Galactonate => 2-Dehydro-3-deoxy-D-galactonate. D-Galactonate <=> 2-Dehydro-3-deoxy-D-galactonate + H2O (R03033, EC 4.2.1.6). Catalysed by galactonate dehydratase: CJU94_08440.
2) 2-Dehydro-3-deoxy-D-galactonate => 2-Dehydro-3-deoxy-6-phospho-D-galactonate. ATP + 2-Dehydro-3-deoxy-D-galactonate <=> ADP + 2-Dehydro-3-deoxy-6-phospho-D-galactonate (R03387, EC 2.7.1.58). Catalysed by 2-dehydro-3-deoxygalactonokinase: CJU94_07895.
3) 2-Dehydro-3-deoxy-6-phospho-D-galactonate => D-Glyceraldehyde 3-phosphate. 2-Dehydro-3-deoxy-6-phospho-D-galactonate <=> Pyruvate + D-Glyceraldehyde 3-phosphate (R01064, EC 4.1.2.21). Catalysed by 2-dehydro-3-deoxyphosphogalactonate aldolase: CJU94_07900.
4) D-Glyceraldehyde 3-phosphate => 3-Phospho-D-glyceroyl phosphate. D-Glyceraldehyde 3-phosphate + Orthophosphate + NAD+ <=> 3-Phospho-D-glyceroyl phosphate + NADH + H+ (R01061, EC 1.2.1.12). Catalysed by glyceraldehyde 3-phosphate dehydrogenase (phosphorylating): gap (CJU94_08005), gap (CJU94_37800).
5) 3-Phospho-D-glyceroyl phosphate => 3-Phospho-D-glycerate. ATP + 3-Phospho-D-glycerate <=> ADP + 3-Phospho-D-glyceroyl phosphate (R01512, EC 2.7.2.3). Catalysed by phosphoglycerate kinase: pgk (CJU94_08580).

[Reaction sequence 2 (genes listed for only part of it)]
1) D-Galactose <=> alpha-D-Galactose (R10619, EC 5.1.3.3). Catalysed by aldose 1-epimerase: CJU94_30070, CJU94_07940.
2) alpha-D-Galactose => alpha-D-Galactose 1-phosphate. Reaction R01092. No gene is listed for this step.
3) alpha-D-Galactose 1-phosphate + UDP-glucose <=> UDP-alpha-D-galactose + D-Glucose 1-phosphate. Reaction R00955. No gene is listed for this step.
4) UDP-alpha-D-galactose <=> UDP-glucose. UDP-glucose <=> UDP-alpha-D-galactose (R00291, EC 5.1.3.2). Catalysed by UDP-glucose 4-epimerase: galE (CJU94_01600), galE (CJU94_17640).

[Further reactions]
- D-Tagatose 6-phosphate <=> D-Tagatose 1,6-bisphosphate. D-Tagatose 6-phosphate + ATP <=> D-Tagatose 1,6-bisphosphate + ADP (R03236, EC 2.7.1.11). Catalysed by 6-phosphofructokinase 2: CJU94_13505.
- D-Tagatose 6-phosphate <=> D-Tagatose 1,6-bisphosphate. CTP + D-Tagatose 6-phosphate <=> CDP + D-Tagatose 1,6-bisphosphate (R03237, EC 2.7.1.11). Catalysed by 6-phosphofructokinase 2: CJU94_13505.
- D-Tagatose 6-phosphate <=> D-Tagatose 1,6-bisphosphate. UTP + D-Tagatose 6-phosphate <=> UDP + D-Tagatose 1,6-bisphosphate (R03238, EC 2.7.1.11). Catalysed by 6-phosphofructokinase 2: CJU94_13505.
- D-Tagatose 6-phosphate <=> D-Tagatose 1,6-bisphosphate. ITP + D-Tagatose 6-phosphate <=> IDP + D-Tagatose 1,6-bisphosphate (R03239, EC 2.7.1.11). Catalysed by 6-phosphofructokinase 2: CJU94_13505.
- alpha-D-Glucose <=> alpha-D-Glucose 6-phosphate. ATP + alpha-D-Glucose <=> ADP + alpha-D-Glucose 6-phosphate (R01786, EC 2.7.1.2). Catalysed by glucokinase: CJU94_01055.
- Galactan => D-Galactose. Galactan + H2O <=> D-Galactose + Galactan (R01105, EC 3.2.1.23). Catalysed by beta-galactosidase: CJU94_31955, CJU94_24545.
- D-Glucose 1-phosphate <=> UDP-glucose. UTP + D-Glucose 1-phosphate <=> Diphosphate + UDP-glucose (R00289, EC 2.7.7.9). Catalysed by UTP--glucose-1-phosphate uridylyltransferase: galU (CJU94_10965), galU (CJU94_25035), galU (CJU94_15130).
- D-Glucose 1-phosphate <=> alpha-D-Glucose 6-phosphate (R00959, EC 5.4.2.2). Catalysed by phosphomannomutase / phosphoglucomutase: CJU94_01580.

The pathway described above: Galactose metabolism - Paraburkholderia aromaticivorans
KEGG pathway parb00052
Class: Metabolism > Carbohydrate metabolism

[Modules complete in this genome]
- Galactonate degradation, De Ley-Doudoroff pathway, galactonate => glycerate-3P (M00552)
